Thiamine diphosphate biosynthesis in Nocardioides exalbidus

Class: Cofactor biosynthesis. Proteins placed by automatic annotation (unreviewed entries).

Sub-pathway: thiamine diphosphate from thiamine phosphate
Step 1 of 1: thiamine-phosphate kinase (EC 2.7.4.16). Genes: thiL (SAMN04489844_4395, A0A1H5AMG6)
  thiamine phosphate + ATP = thiamine diphosphate + ADP [RHEA:15913]
